5-methoxycarbonylmethyl-2-thiouridine-tRNA biosynthesis in Falco tinnunculus

Class: tRNA modification. Proteins placed by automatic annotation (unreviewed entries).

Member: molybdopterin-synthase adenylyltransferase (EC 2.7.7.80); molybdopterin synthase sulfurtransferase (EC 2.8.1.11). Genes: MOCS3 (A0A8C4U3H5)
  [molybdopterin-synthase sulfur-carrier protein]-C-terminal Gly-Gly + ATP + H(+) = [molybdopterin-synthase sulfur-carrier protein]-C-terminal Gly-Gly-AMP + diphosphate [RHEA:43616]
  [molybdopterin-synthase sulfur-carrier protein]-C-terminal Gly-Gly-AMP + S-sulfanyl-L-cysteinyl-[cysteine desulfurase] + AH2 = [molybdopterin-synthase sulfur-carrier protein]-C-terminal-Gly-aminoethanethioate + L-cysteinyl-[cysteine desulfurase] + A + AMP + 2 H(+) [RHEA:48612]
Member: tRNA carboxymethyluridine synthase (EC 2.3.1.311). Genes: ENSFTIG00000013143.1 (A0A8C4UZQ3)
  uridine(34) in tRNA + acetyl-CoA + S-adenosyl-L-methionine + H2O = 5-(carboxymethyl)uridine(34) in tRNA + 5'-deoxyadenosine + L-methionine + CoA + 2 H(+) [RHEA:61020]
Other members. Genes: URM1 (A0A8C4TWM3), ENSFTIG00000010522.1 (A0A8C4UNT6), ENSFTIG00000012628.1 (A0A8C4UWU3), ENSFTIG00000015839.1 (A0A8C4VAH1), ENSFTIG00000013880.1 (A0A8C4XTR4)
